Organism: Petunia inflata
Source: PlantRegMap (part 5 of 6)
Method: promoter scan with the factor's binding motif, no further support

Genes with the motif in their promoter, continued:
Peinf101Scf01380g00035, Peinf101Scf01380g02030, Peinf101Scf01380g02032, Peinf101Scf01380g02034, Peinf101Scf01380g02036, Peinf101Scf01380g02049, Peinf101Scf01380g03013, Peinf101Scf01380g03014, Peinf101Scf01380g03015, Peinf101Scf01380g03024, Peinf101Scf01380g04018, Peinf101Scf01380g07018, Peinf101Scf01380g08016, Peinf101Scf01380g08048, Peinf101Scf01380g08054, Peinf101Scf01380g08061, Peinf101Scf01384g01002, Peinf101Scf01385g00008, Peinf101Scf01386g00012, Peinf101Scf01389g03005, Peinf101Scf01389g03016, Peinf101Scf01390g00017, Peinf101Scf01390g00025, Peinf101Scf01392g02012, Peinf101Scf01393g00009,
Peinf101Scf01393g02014, Peinf101Scf01393g07007, Peinf101Scf01393g08006, Peinf101Scf01393g08039, Peinf101Scf01401g00002, Peinf101Scf01401g01027, Peinf101Scf01402g00004, Peinf101Scf01402g05038, Peinf101Scf01403g00012, Peinf101Scf01406g00009, Peinf101Scf01414g01013, Peinf101Scf01414g01016, Peinf101Scf01414g02015, Peinf101Scf01414g02016, Peinf101Scf01415g00014, Peinf101Scf01416g00026, Peinf101Scf01416g00043, Peinf101Scf01416g01003, Peinf101Scf01416g01004, Peinf101Scf01416g02002, Peinf101Scf01416g02019, Peinf101Scf01416g05035, Peinf101Scf01418g00004, Peinf101Scf01418g03021, Peinf101Scf01420g00006,
Peinf101Scf01420g00007, Peinf101Scf01426g00016, Peinf101Scf01427g01009, Peinf101Scf01427g02031, Peinf101Scf01427g02033, Peinf101Scf01427g03010, Peinf101Scf01427g04015, Peinf101Scf01427g06029, Peinf101Scf01427g07006, Peinf101Scf01427g07007, Peinf101Scf01427g07009, Peinf101Scf01428g01005, Peinf101Scf01429g00015, Peinf101Scf01430g00030, Peinf101Scf01430t00001, Peinf101Scf01434g00002, Peinf101Scf01434g01006, Peinf101Scf01436g01023, Peinf101Scf01436g01032, Peinf101Scf01436g01035, Peinf101Scf01436g02010, Peinf101Scf01436g02012, Peinf101Scf01436g02013, Peinf101Scf01436g04007, Peinf101Scf01436g05010,
Peinf101Scf01436g06020, Peinf101Scf01436g09022, Peinf101Scf01436g10019, Peinf101Scf01436g10023, Peinf101Scf01436g12036, Peinf101Scf01438g00001, Peinf101Scf01438g01006, Peinf101Scf01438g01014, Peinf101Scf01438g02014, Peinf101Scf01439g00005, Peinf101Scf01440g00005, Peinf101Scf01440g00020, Peinf101Scf01444g00013, Peinf101Scf01444g00015, Peinf101Scf01444g01006, Peinf101Scf01447g01013, Peinf101Scf01447g02001, Peinf101Scf01450g00015, Peinf101Scf01452g01012, Peinf101Scf01452g02022, Peinf101Scf01452g03021, Peinf101Scf01452g03024, Peinf101Scf01452g03026, Peinf101Scf01452g05004, Peinf101Scf01452g05008,
Peinf101Scf01452g05032, Peinf101Scf01452g07025, Peinf101Scf01452g09007, Peinf101Scf01452g10016, Peinf101Scf01452g12026, Peinf101Scf01452g13032, Peinf101Scf01452g13036, Peinf101Scf01452g13037, Peinf101Scf01452g14030, Peinf101Scf01452g14031, Peinf101Scf01452g14036, Peinf101Scf01452g15006, Peinf101Scf01452g15020, Peinf101Scf01452g15028, Peinf101Scf01452g15034, Peinf101Scf01452g18021, Peinf101Scf01456g02005, Peinf101Scf01458g00002, Peinf101Scf01458g00033, Peinf101Scf01460g00001, Peinf101Scf01461g00016, Peinf101Scf01462g00015, Peinf101Scf01462g01003, Peinf101Scf01464g00025, Peinf101Scf01464g00028,
Peinf101Scf01467g00013, Peinf101Scf01468g00003, Peinf101Scf01468g00025, Peinf101Scf01468g00034, Peinf101Scf01468g00036, Peinf101Scf01468g01020, Peinf101Scf01468g03030, Peinf101Scf01468g03032, Peinf101Scf01468g03039, Peinf101Scf01468g03042, Peinf101Scf01468g03056, Peinf101Scf01468g04042, Peinf101Scf01468g04043, Peinf101Scf01468g04050, Peinf101Scf01468g04052, Peinf101Scf01468g05019, Peinf101Scf01468g05020, Peinf101Scf01468g06040, Peinf101Scf01468g07026, Peinf101Scf01468g08010, Peinf101Scf01468g08049, Peinf101Scf01468g08055, Peinf101Scf01468g08058, Peinf101Scf01468g09007, Peinf101Scf01468g09043,
Peinf101Scf01468g09048, Peinf101Scf01469g00014, Peinf101Scf01470g01004, Peinf101Scf01470g03002, Peinf101Scf01470g04007, Peinf101Scf01475g02009, Peinf101Scf01479g00012, Peinf101Scf01480g11020, Peinf101Scf01480g11021, Peinf101Scf01482g01003, Peinf101Scf01482g01017, Peinf101Scf01482g01026, Peinf101Scf01482g02027, Peinf101Scf01482g02030, Peinf101Scf01482g02034, Peinf101Scf01482g03014, Peinf101Scf01482g03028, Peinf101Scf01482g05007, Peinf101Scf01482g05033, Peinf101Scf01482g06032, Peinf101Scf01482g06040, Peinf101Scf01482g08019, Peinf101Scf01482g08030, Peinf101Scf01482g08034, Peinf101Scf01482g09021,
Peinf101Scf01482g09025, Peinf101Scf01482g11036, Peinf101Scf01482g11048, Peinf101Scf01482g12003, Peinf101Scf01482g12004, Peinf101Scf01482g12019, Peinf101Scf01482g12032, Peinf101Scf01482g14010, Peinf101Scf01482g14026, Peinf101Scf01482g14028, Peinf101Scf01482g15007, Peinf101Scf01482g15019, Peinf101Scf01482g15035, Peinf101Scf01482g15036, Peinf101Scf01482g15042, Peinf101Scf01491g00008, Peinf101Scf01491g01005, Peinf101Scf01495g00026, Peinf101Scf01495g00027, Peinf101Scf01498g00008, Peinf101Scf01498g00014, Peinf101Scf01502g00017, Peinf101Scf01502g01006, Peinf101Scf01502g01008, Peinf101Scf01502g02014,
Peinf101Scf01502g02019, Peinf101Scf01502g02021, Peinf101Scf01502g03011, Peinf101Scf01502g03018, Peinf101Scf01502g04020, Peinf101Scf01503g01016, Peinf101Scf01503g01019, Peinf101Scf01503g01024, Peinf101Scf01503g01025, Peinf101Scf01510g01019, Peinf101Scf01514g00009, Peinf101Scf01514g01015, Peinf101Scf01514g03006, Peinf101Scf01518g00004, Peinf101Scf01519g01012, Peinf101Scf01519g03010, Peinf101Scf01520g01024, Peinf101Scf01533g00004, Peinf101Scf01533g01011, Peinf101Scf01533g01034, Peinf101Scf01533g01039, Peinf101Scf01533g01051, Peinf101Scf01533g02010, Peinf101Scf01533g02037, Peinf101Scf01533g02044,
Peinf101Scf01533g03043, Peinf101Scf01533g04033, Peinf101Scf01533g04039, Peinf101Scf01533g05053, Peinf101Scf01533g05080, Peinf101Scf01533g05084, Peinf101Scf01535g02005, Peinf101Scf01537g00022, Peinf101Scf01537g01033, Peinf101Scf01538g00009, Peinf101Scf01538g02003, Peinf101Scf01538g02027, Peinf101Scf01539g00007, Peinf101Scf01539g03001, Peinf101Scf01539g05029, Peinf101Scf01543g00016, Peinf101Scf01543g00039, Peinf101Scf01543g00042, Peinf101Scf01544g01011, Peinf101Scf01546g00001, Peinf101Scf01550g00006, Peinf101Scf01550g00008, Peinf101Scf01550g02017, Peinf101Scf01553g00012, Peinf101Scf01553g01014,
Peinf101Scf01553g02008, Peinf101Scf01553g03004, Peinf101Scf01553g03013, Peinf101Scf01553g03017, Peinf101Scf01556g00020, Peinf101Scf01556g00035, Peinf101Scf01556g01038, Peinf101Scf01556g02002, Peinf101Scf01556g02006, Peinf101Scf01556g02021, Peinf101Scf01556g03012, Peinf101Scf01556g03030, Peinf101Scf01556g05010, Peinf101Scf01556g05038, Peinf101Scf01556g05054, Peinf101Scf01556g05056, Peinf101Scf01556g06025, Peinf101Scf01556g06032, Peinf101Scf01556g08050, Peinf101Scf01556g09027, Peinf101Scf01556g09031, Peinf101Scf01556g09036, Peinf101Scf01556g09045, Peinf101Scf01556g10038, Peinf101Scf01556g11058,
Peinf101Scf01556g11063, Peinf101Scf01556t09001, Peinf101Scf01559g01001, Peinf101Scf01559g01002, Peinf101Scf01561g00012, Peinf101Scf01563g00001, Peinf101Scf01563g01003, Peinf101Scf01564g00013, Peinf101Scf01564g00019, Peinf101Scf01564g00020, Peinf101Scf01565g00004, Peinf101Scf01565g01001, Peinf101Scf01565g02002, Peinf101Scf01565g02017, Peinf101Scf01567g00002, Peinf101Scf01567g00010, Peinf101Scf01567g00012, Peinf101Scf01568g01024, Peinf101Scf01568g04011, Peinf101Scf01568t02001, Peinf101Scf01570g00026, Peinf101Scf01570g00029, Peinf101Scf01572g00029, Peinf101Scf01574g01001, Peinf101Scf01574g02001,
Peinf101Scf01574g02002, Peinf101Scf01574g03001, Peinf101Scf01577g02005, Peinf101Scf01577g03001, Peinf101Scf01577g04002, Peinf101Scf01577g04004, Peinf101Scf01577g05001, Peinf101Scf01577g05002, Peinf101Scf01577g05004, Peinf101Scf01579g00007, Peinf101Scf01579g02011, Peinf101Scf01579g02012, Peinf101Scf01579g02016, Peinf101Scf01579g04028, Peinf101Scf01580g00020, Peinf101Scf01580g01004, Peinf101Scf01580g02009, Peinf101Scf01580g05011, Peinf101Scf01580g06030, Peinf101Scf01580g06035, Peinf101Scf01580g06042, Peinf101Scf01581g00014, Peinf101Scf01586g00001, Peinf101Scf01586g00003, Peinf101Scf01590g01001,
Peinf101Scf01590g01016, Peinf101Scf01590g02003, Peinf101Scf01590g02008, Peinf101Scf01590g05015, Peinf101Scf01593g04005, Peinf101Scf01593g04008, Peinf101Scf01593g04021, Peinf101Scf01593g04022, Peinf101Scf01594g00001, Peinf101Scf01595g01008, Peinf101Scf01595g10005, Peinf101Scf01595g11010, Peinf101Scf01596g00013, Peinf101Scf01601g00022, Peinf101Scf01602g01002, Peinf101Scf01605g00013, Peinf101Scf01605g01017, Peinf101Scf01605g01022, Peinf101Scf01605g01023, Peinf101Scf01605g03001, Peinf101Scf01605g05010, Peinf101Scf01605g06012, Peinf101Scf01605g07010, Peinf101Scf01605g09008, Peinf101Scf01609g00024,
Peinf101Scf01609g00027, Peinf101Scf01609g02012, Peinf101Scf01609g02036, Peinf101Scf01611g01001, Peinf101Scf01611g02010, Peinf101Scf01611g03016, Peinf101Scf01611g04001, Peinf101Scf01611g04005, Peinf101Scf01611g04012, Peinf101Scf01611g05008, Peinf101Scf01612g00009, Peinf101Scf01612g00010, Peinf101Scf01614g01036, Peinf101Scf01614g01044, Peinf101Scf01614g01046, Peinf101Scf01617g01012, Peinf101Scf01617g01036, Peinf101Scf01619g00014, Peinf101Scf01619g01016, Peinf101Scf01622g00021, Peinf101Scf01622g00025, Peinf101Scf01622g00028, Peinf101Scf01624g00001, Peinf101Scf01626g00002, Peinf101Scf01626g00009,
Peinf101Scf01626g01003, Peinf101Scf01631g00024, Peinf101Scf01631g01028, Peinf101Scf01631g01048, Peinf101Scf01632g00029, Peinf101Scf01632g01018, Peinf101Scf01632g02014, Peinf101Scf01632g03025, Peinf101Scf01632g03026, Peinf101Scf01632g03027, Peinf101Scf01632g04017, Peinf101Scf01632g04025, Peinf101Scf01632g04030, Peinf101Scf01632g04035, Peinf101Scf01632g05001, Peinf101Scf01632g05003, Peinf101Scf01632g05020, Peinf101Scf01632g05023, Peinf101Scf01632g05034, Peinf101Scf01632g06026, Peinf101Scf01632g06034, Peinf101Scf01632g06035, Peinf101Scf01632g06042, Peinf101Scf01632g07012, Peinf101Scf01632g07029,
Peinf101Scf01632g07037, Peinf101Scf01632g07041, Peinf101Scf01633g00014, Peinf101Scf01633g01004, Peinf101Scf01633g01027, Peinf101Scf01633g02029, Peinf101Scf01633g03026, Peinf101Scf01633g04003, Peinf101Scf01633g04036, Peinf101Scf01633g05014, Peinf101Scf01633g06011, Peinf101Scf01633g06018, Peinf101Scf01633g06038, Peinf101Scf01633g06039, Peinf101Scf01633g06043, Peinf101Scf01633g08028, Peinf101Scf01633g08029, Peinf101Scf01633g08032, Peinf101Scf01633g09027, Peinf101Scf01633g09044, Peinf101Scf01633g10037, Peinf101Scf01633g10044, Peinf101Scf01633g11008, Peinf101Scf01633g11044, Peinf101Scf01633g11065,
Peinf101Scf01633g11066, Peinf101Scf01642g01017, Peinf101Scf01642g01024, Peinf101Scf01642g01025, Peinf101Scf01642g02012, Peinf101Scf01642g02013, Peinf101Scf01642g05023, Peinf101Scf01645g01011, Peinf101Scf01645g01026, Peinf101Scf01648g01012, Peinf101Scf01648g02012, Peinf101Scf01648g03002, Peinf101Scf01648g04003, Peinf101Scf01648g06002, Peinf101Scf01648g06022, Peinf101Scf01652g00020, Peinf101Scf01654g00017, Peinf101Scf01659g00005, Peinf101Scf01659g00016, Peinf101Scf01659g01016, Peinf101Scf01659g02008, Peinf101Scf01659g02030, Peinf101Scf01666g01006, Peinf101Scf01666g02008, Peinf101Scf01666g04017,
Peinf101Scf01666t02001, Peinf101Scf01668g00021, Peinf101Scf01670g02018, Peinf101Scf01670t00001, Peinf101Scf01671g00001, Peinf101Scf01671g00002, Peinf101Scf01673g00013, Peinf101Scf01673g05013, Peinf101Scf01674g02025, Peinf101Scf01676g00017, Peinf101Scf01676g01017, Peinf101Scf01676g02009, Peinf101Scf01688g02011, Peinf101Scf01688g02027, Peinf101Scf01688g02038, Peinf101Scf01689g00017, Peinf101Scf01691g03012, Peinf101Scf01691g05010, Peinf101Scf01697g00006, Peinf101Scf01699g00020, Peinf101Scf01701g03019, Peinf101Scf01701g04001, Peinf101Scf01701g04010, Peinf101Scf01703g01002, Peinf101Scf01703g01018,
Peinf101Scf01703g01019, Peinf101Scf01705g00017, Peinf101Scf01706g01004, Peinf101Scf01706g01020, Peinf101Scf01707g00007, Peinf101Scf01709g01015, Peinf101Scf01709g01016, Peinf101Scf01710g00015, Peinf101Scf01717g00009, Peinf101Scf01717g01007, Peinf101Scf01720g04002, Peinf101Scf01724g02031, Peinf101Scf01724g03024, Peinf101Scf01724g04012, Peinf101Scf01724g05020, Peinf101Scf01725g00033, Peinf101Scf01730g00030, Peinf101Scf01732g06004, Peinf101Scf01732g06022, Peinf101Scf01733g01018, Peinf101Scf01734g00022, Peinf101Scf01734g00029, Peinf101Scf01734g02004, Peinf101Scf01734g02028, Peinf101Scf01734g03013,
Peinf101Scf01734g03036, Peinf101Scf01734g04039, Peinf101Scf01734g04041, Peinf101Scf01734g05019, Peinf101Scf01734g05026, Peinf101Scf01734g06055, Peinf101Scf01734g06057, Peinf101Scf01736g00008, Peinf101Scf01736g00018, Peinf101Scf01736g00019, Peinf101Scf01737g00010, Peinf101Scf01737g00014, Peinf101Scf01737g02005, Peinf101Scf01737g02018, Peinf101Scf01737g02023, Peinf101Scf01737g03033, Peinf101Scf01738g05008, Peinf101Scf01738g06007, Peinf101Scf01738g07005, Peinf101Scf01738g07012, Peinf101Scf01740g04019, Peinf101Scf01740g06016, Peinf101Scf01740g08002, Peinf101Scf01741g00015, Peinf101Scf01741g03015,
Peinf101Scf01742g00004, Peinf101Scf01748g00023, Peinf101Scf01748g00026, Peinf101Scf01749g00010, Peinf101Scf01749g00011, Peinf101Scf01751g03004, Peinf101Scf01755g00026, Peinf101Scf01756g01027, Peinf101Scf01760g02016, Peinf101Scf01760g02031, Peinf101Scf01764g01009, Peinf101Scf01764g01010, Peinf101Scf01767g01003, Peinf101Scf01767g01041, Peinf101Scf01767g01047, Peinf101Scf01767g01056, Peinf101Scf01768g00001, Peinf101Scf01768g00002, Peinf101Scf01770g00009, Peinf101Scf01770g01020, Peinf101Scf01772g02015, Peinf101Scf01772g02018, Peinf101Scf01775g01031, Peinf101Scf01775g02013, Peinf101Scf01775g02040,
Peinf101Scf01775g03011, Peinf101Scf01775g03021, Peinf101Scf01775g04023, Peinf101Scf01775g04034, Peinf101Scf01775g05002, Peinf101Scf01775g06024, Peinf101Scf01775g06033, Peinf101Scf01775g08023, Peinf101Scf01775g10051, Peinf101Scf01777g00008, Peinf101Scf01783g00004, Peinf101Scf01783g00005, Peinf101Scf01784g02003, Peinf101Scf01784g02024, Peinf101Scf01786g00008, Peinf101Scf01786g03024, Peinf101Scf01786g04004, Peinf101Scf01786g04007, Peinf101Scf01786g04018, Peinf101Scf01786g05004, Peinf101Scf01786g05021, Peinf101Scf01786g05022, Peinf101Scf01786g06009, Peinf101Scf01786g06021, Peinf101Scf01786g06022,
Peinf101Scf01786g07021, Peinf101Scf01786g07022, Peinf101Scf01786g07024, Peinf101Scf01786g08026, Peinf101Scf01786g08034, Peinf101Scf01786g08045, Peinf101Scf01786g09043, Peinf101Scf01786g09056, Peinf101Scf01786g09067, Peinf101Scf01788g00008, Peinf101Scf01788g01028, Peinf101Scf01790g01024, Peinf101Scf01790g01027, Peinf101Scf01790g01033, Peinf101Scf01790g01038, Peinf101Scf01793g00007, Peinf101Scf01793g01010, Peinf101Scf01794g01009, Peinf101Scf01794g03016, Peinf101Scf01794g05022, Peinf101Scf01794g05027, Peinf101Scf01794g06016, Peinf101Scf01794g14018, Peinf101Scf01794g16030, Peinf101Scf01801g00015,
Peinf101Scf01801g00018, Peinf101Scf01801g01019, Peinf101Scf01803g02002, Peinf101Scf01807g00007, Peinf101Scf01810g01002, Peinf101Scf01810g03014, Peinf101Scf01815g01014, Peinf101Scf01815g02015, Peinf101Scf01817g00006, Peinf101Scf01817g00018, Peinf101Scf01817g00021, Peinf101Scf01817g00025, Peinf101Scf01820g02024, Peinf101Scf01822g00005, Peinf101Scf01822g00006, Peinf101Scf01822g01004, Peinf101Scf01822g01009, Peinf101Scf01822g01034, Peinf101Scf01822g02005, Peinf101Scf01822g03004, Peinf101Scf01822g03017, Peinf101Scf01822g06015, Peinf101Scf01822g07002, Peinf101Scf01830g00013, Peinf101Scf01832g00006,
Peinf101Scf01833g00013, Peinf101Scf01833g01006, Peinf101Scf01833g01010, Peinf101Scf01833g01020, Peinf101Scf01836g00004, Peinf101Scf01836g05027, Peinf101Scf01836g06004, Peinf101Scf01836g08005, Peinf101Scf01836g09030, Peinf101Scf01836g09031, Peinf101Scf01836g10001, Peinf101Scf01836g10019, Peinf101Scf01838g00001, Peinf101Scf01839g00009, Peinf101Scf01840g00003, Peinf101Scf01841g00006, Peinf101Scf01843g00006, Peinf101Scf01844g00035, Peinf101Scf01844g00036, Peinf101Scf01844g01018, Peinf101Scf01844g01019, Peinf101Scf01844g02010, Peinf101Scf01844g03022, Peinf101Scf01844g04016, Peinf101Scf01844g04020,
Peinf101Scf01844g04021, Peinf101Scf01844g05011, Peinf101Scf01844g05014, Peinf101Scf01844g05022, Peinf101Scf01844g05029, Peinf101Scf01844g05030, Peinf101Scf01844g07018, Peinf101Scf01844g08023, Peinf101Scf01847g00005, Peinf101Scf01847g00012, Peinf101Scf01848g00029, Peinf101Scf01848g00041, Peinf101Scf01849g01002, Peinf101Scf01850g00016, Peinf101Scf01850g01002, Peinf101Scf01850g02013, Peinf101Scf01850g02015, Peinf101Scf01850g03016, Peinf101Scf01850g03027, Peinf101Scf01851g00029, Peinf101Scf01851g00042, Peinf101Scf01853g00036, Peinf101Scf01853g00043, Peinf101Scf01853g01018, Peinf101Scf01853g02014,
Peinf101Scf01853g03005, Peinf101Scf01853g03035, Peinf101Scf01853g03036, Peinf101Scf01853g05003, Peinf101Scf01853g07007, Peinf101Scf01853g07031, Peinf101Scf01853g07045, Peinf101Scf01853g07051, Peinf101Scf01857g01002, Peinf101Scf01857g01005, Peinf101Scf01858g00011, Peinf101Scf01858g00012, Peinf101Scf01858g01002, Peinf101Scf01858g01007, Peinf101Scf01858g02010, Peinf101Scf01858g02026, Peinf101Scf01858g02031, Peinf101Scf01858g02034, Peinf101Scf01860g00002, Peinf101Scf01861g00002, Peinf101Scf01861g01011, Peinf101Scf01862g00004, Peinf101Scf01862g00027, Peinf101Scf01862g02019, Peinf101Scf01862g04051,
Peinf101Scf01862g04054, Peinf101Scf01863g00004, Peinf101Scf01876g00005, Peinf101Scf01878g02005, Peinf101Scf01878g05023, Peinf101Scf01886g02007, Peinf101Scf01886g03014, Peinf101Scf01886g04014, Peinf101Scf01889g00005, Peinf101Scf01889g01035, Peinf101Scf01889g01047, Peinf101Scf01889g02034, Peinf101Scf01889g02040, Peinf101Scf01889g03042, Peinf101Scf01889g03044, Peinf101Scf01889g04017, Peinf101Scf01889g04030, Peinf101Scf01889g04032, Peinf101Scf01889g04039, Peinf101Scf01889g04043, Peinf101Scf01889g05001, Peinf101Scf01889g05015, Peinf101Scf01889g05033, Peinf101Scf01889g05041, Peinf101Scf01889g06012,
Peinf101Scf01889g06029, Peinf101Scf01889g06034, Peinf101Scf01889g06037, Peinf101Scf01889g07049, Peinf101Scf01889g07050, Peinf101Scf01889g07053, Peinf101Scf01889g08037, Peinf101Scf01889g09044, Peinf101Scf01889g10011, Peinf101Scf01889g10035, Peinf101Scf01889g11005, Peinf101Scf01889g11028, Peinf101Scf01889g12033, Peinf101Scf01889g13045, Peinf101Scf01889g14046, Peinf101Scf01889g14051, Peinf101Scf01889g15036, Peinf101Scf01889g15044, Peinf101Scf01889g16011, Peinf101Scf01889g16036, Peinf101Scf01889g16037, Peinf101Scf01889g17009, Peinf101Scf01889g17036, Peinf101Scf01889g17048, Peinf101Scf01889g17054,
Peinf101Scf01889g17060, Peinf101Scf01892g00007, Peinf101Scf01892g00017, Peinf101Scf01893g00006, Peinf101Scf01893g00020, Peinf101Scf01900g00002, Peinf101Scf01900g00005, Peinf101Scf01903g00016, Peinf101Scf01913g00013, Peinf101Scf01915g00012, Peinf101Scf01916g02007, Peinf101Scf01917g01004, Peinf101Scf01917g02011, Peinf101Scf01918g00013, Peinf101Scf01919g00008, Peinf101Scf01925g00005, Peinf101Scf01926g00002, Peinf101Scf01932g00003, Peinf101Scf01932g03025, Peinf101Scf01933g01023, Peinf101Scf01933g01030, Peinf101Scf01933g02017, Peinf101Scf01933g06001, Peinf101Scf01933g07008, Peinf101Scf01933g07031,
Peinf101Scf01933t01001, Peinf101Scf01939g00008, Peinf101Scf01940g00014, Peinf101Scf01941g01002, Peinf101Scf01941g01034, Peinf101Scf01945g03022, Peinf101Scf01945g09024, Peinf101Scf01947g01009, Peinf101Scf01947g01045, Peinf101Scf01947g01055, Peinf101Scf01957g00011, Peinf101Scf01958g00009, Peinf101Scf01960g00032, Peinf101Scf01961g01006, Peinf101Scf01961g01032, Peinf101Scf01961g01033, Peinf101Scf01961t00001, Peinf101Scf01962g00003, Peinf101Scf01964g00028, Peinf101Scf01968g00003, Peinf101Scf01969g01034, Peinf101Scf01969g02031, Peinf101Scf01969g02032, Peinf101Scf01969g02036, Peinf101Scf01969g03027,
Peinf101Scf01969g05004, Peinf101Scf01969g05034, Peinf101Scf01969g05042, Peinf101Scf01969g05045, Peinf101Scf01971g00007, Peinf101Scf01974g00010, Peinf101Scf01980g00017, Peinf101Scf01982g01011, Peinf101Scf01982g03010, Peinf101Scf01985g01002, Peinf101Scf01985g02004, Peinf101Scf01985g03006, Peinf101Scf01985g03023, Peinf101Scf01988g03004, Peinf101Scf01991g00001, Peinf101Scf01996g00018, Peinf101Scf01996g01037, Peinf101Scf01996g01038, Peinf101Scf01997g00005, Peinf101Scf01997g01010, Peinf101Scf01997g03030, Peinf101Scf02008g01006, Peinf101Scf02008g02022, Peinf101Scf02008g03021, Peinf101Scf02008g03024,
Peinf101Scf02008g05005, Peinf101Scf02008g05008, Peinf101Scf02008g05049, Peinf101Scf02009g00005, Peinf101Scf02012g00011, Peinf101Scf02015g00005, Peinf101Scf02015g00021, Peinf101Scf02015g00023, Peinf101Scf02016g02001, Peinf101Scf02016g03035, Peinf101Scf02016g03039, Peinf101Scf02016g04030, Peinf101Scf02016g05010, Peinf101Scf02016g05032, Peinf101Scf02016g05044, Peinf101Scf02017g00015, Peinf101Scf02017g00017, Peinf101Scf02017g01029, Peinf101Scf02017g01042, Peinf101Scf02017g01070, Peinf101Scf02018g00014, Peinf101Scf02018g00018, Peinf101Scf02018g00020, Peinf101Scf02026g02019, Peinf101Scf02029g00028,
Peinf101Scf02029g00033, Peinf101Scf02030g00008, Peinf101Scf02030g05009, Peinf101Scf02030g06002, Peinf101Scf02030g08002, Peinf101Scf02030g08041, Peinf101Scf02030g08043, Peinf101Scf02032g00009, Peinf101Scf02037g00021, Peinf101Scf02037g03005, Peinf101Scf02040g00017, Peinf101Scf02040g00018, Peinf101Scf02040g00019, Peinf101Scf02040g00020, Peinf101Scf02042g00017, Peinf101Scf02043g00013, Peinf101Scf02044g00009, Peinf101Scf02046g00001, Peinf101Scf02053g00008, Peinf101Scf02055g00015, Peinf101Scf02060g00008, Peinf101Scf02061g00009, Peinf101Scf02073g01023, Peinf101Scf02073g02023, Peinf101Scf02073g02031,
Peinf101Scf02075g00009, Peinf101Scf02085g00006, Peinf101Scf02086g00009, Peinf101Scf02087g00032, Peinf101Scf02089g01028, Peinf101Scf02089g01033, Peinf101Scf02089g02014, Peinf101Scf02092g00004, Peinf101Scf02092g00021, Peinf101Scf02092g00025, Peinf101Scf02092g02032, Peinf101Scf02093g03017, Peinf101Scf02093g03019, Peinf101Scf02093g03024, Peinf101Scf02093g04015, Peinf101Scf02095g00012, Peinf101Scf02099g00004, Peinf101Scf02102g00011, Peinf101Scf02103g00001, Peinf101Scf02105g00007, Peinf101Scf02106g00001, Peinf101Scf02107g00020, Peinf101Scf02107g01013, Peinf101Scf02107g01016, Peinf101Scf02107g02027,
Peinf101Scf02107g02048, Peinf101Scf02108g00009, Peinf101Scf02122g00020, Peinf101Scf02122g00023, Peinf101Scf02122g01024, Peinf101Scf02123g00004, Peinf101Scf02123g00017, Peinf101Scf02135g00009, Peinf101Scf02135g03018, Peinf101Scf02137g00026, Peinf101Scf02137g00051, Peinf101Scf02137g00053, Peinf101Scf02138g01004, Peinf101Scf02138g01007, Peinf101Scf02138g02019, Peinf101Scf02138g02035, Peinf101Scf02138g03030, Peinf101Scf02138g03032, Peinf101Scf02141g00009, Peinf101Scf02141g00036, Peinf101Scf02141g00038, Peinf101Scf02142g00019, Peinf101Scf02147g00011, Peinf101Scf02148g00001, Peinf101Scf02148g00023,
Peinf101Scf02148g01003, Peinf101Scf02156g00009, Peinf101Scf02160g00024, Peinf101Scf02160g00041, Peinf101Scf02160g01015, Peinf101Scf02160g03023, Peinf101Scf02160g03025, Peinf101Scf02160g03027, Peinf101Scf02160g03029, Peinf101Scf02160g04020, Peinf101Scf02160g05012, Peinf101Scf02160g05018, Peinf101Scf02160g05035, Peinf101Scf02160g05036, Peinf101Scf02160g05037, Peinf101Scf02160t05001, Peinf101Scf02161g00015, Peinf101Scf02161g00031, Peinf101Scf02161g00046, Peinf101Scf02166g00009, Peinf101Scf02167g00006, Peinf101Scf02168g02016, Peinf101Scf02177g00021, Peinf101Scf02184g00001, Peinf101Scf02184g00012,
Peinf101Scf02187g00002, Peinf101Scf02187g00007, Peinf101Scf02187g02012, Peinf101Scf02187g03037, Peinf101Scf02187g03039, Peinf101Scf02191g01049, Peinf101Scf02194g01015, Peinf101Scf02194g02032, Peinf101Scf02194t02001, Peinf101Scf02197g00004, Peinf101Scf02197g00006, Peinf101Scf02199g01003, Peinf101Scf02200g00008, Peinf101Scf02200g00015, Peinf101Scf02204g02017, Peinf101Scf02206g00008, Peinf101Scf02206g00009, Peinf101Scf02206g00012, Peinf101Scf02206g01007, Peinf101Scf02206g04004, Peinf101Scf02206g05017, Peinf101Scf02206g05019, Peinf101Scf02206g06005, Peinf101Scf02206g06026, Peinf101Scf02206g06030,
Peinf101Scf02215t01001, Peinf101Scf02216g00013, Peinf101Scf02217g00002, Peinf101Scf02217g00010, Peinf101Scf02217g00031, Peinf101Scf02218g00004, Peinf101Scf02223g00017, Peinf101Scf02227t00002, Peinf101Scf02234g00019, Peinf101Scf02234g00026, Peinf101Scf02234g00030, Peinf101Scf02235g08018, Peinf101Scf02239g00010, Peinf101Scf02239g00012, Peinf101Scf02242g01029, Peinf101Scf02242g01030, Peinf101Scf02242g01031, Peinf101Scf02242g02044, Peinf101Scf02246g00023, Peinf101Scf02246g01012, Peinf101Scf02246g02020, Peinf101Scf02246g02023, Peinf101Scf02246g02030, Peinf101Scf02252g00002, Peinf101Scf02252g00013,
Peinf101Scf02256g00001, Peinf101Scf02259g00002, Peinf101Scf02259g00003, Peinf101Scf02259g00015, Peinf101Scf02263g00012, Peinf101Scf02263g01010, Peinf101Scf02263g02014, Peinf101Scf02263g03019, Peinf101Scf02263g04023, Peinf101Scf02266g00024, Peinf101Scf02266g01024, Peinf101Scf02268g00003, Peinf101Scf02268g00011, Peinf101Scf02269g00021, Peinf101Scf02272g00033, Peinf101Scf02272g00045, Peinf101Scf02279g00003, Peinf101Scf02279g01013, Peinf101Scf02279g02025, Peinf101Scf02279g02026, Peinf101Scf02279g02029, Peinf101Scf02279g03007, Peinf101Scf02279g03024, Peinf101Scf02279g03025, Peinf101Scf02279g03028,
Peinf101Scf02279g04046, Peinf101Scf02288g05012, Peinf101Scf02292g00007, Peinf101Scf02292g01014, Peinf101Scf02292g03003, Peinf101Scf02292g05001, Peinf101Scf02296t00002, Peinf101Scf02300g00018, Peinf101Scf02311g00011, Peinf101Scf02312g00017, Peinf101Scf02312g00019, Peinf101Scf02312g01034, Peinf101Scf02312g01035, Peinf101Scf02312g01036, Peinf101Scf02312g01038, Peinf101Scf02312g01039, Peinf101Scf02312g01047, Peinf101Scf02312g01054, Peinf101Scf02312g01058, Peinf101Scf02312g02018, Peinf101Scf02312g02030, Peinf101Scf02312g03020, Peinf101Scf02312g04015, Peinf101Scf02312g04048, Peinf101Scf02312g04065,
Peinf101Scf02315g00015, Peinf101Scf02316g00012, Peinf101Scf02317g00038, Peinf101Scf02317g00062, Peinf101Scf02318g01038, Peinf101Scf02318g02011, Peinf101Scf02318g02012, Peinf101Scf02318g02014, Peinf101Scf02318g02015, Peinf101Scf02318g02027, Peinf101Scf02318g03018, Peinf101Scf02318g03034, Peinf101Scf02318g03044, Peinf101Scf02318g03047, Peinf101Scf02318g04031, Peinf101Scf02318g04038, Peinf101Scf02318g05034, Peinf101Scf02318g06025, Peinf101Scf02318g06041, Peinf101Scf02318g07041, Peinf101Scf02318g08026, Peinf101Scf02318g08037, Peinf101Scf02318g09016, Peinf101Scf02318g09033, Peinf101Scf02318g10006,
Peinf101Scf02318g11021, Peinf101Scf02318g11054, Peinf101Scf02318g11055, Peinf101Scf02318g11080, Peinf101Scf02318t02002, Peinf101Scf02318t02004, Peinf101Scf02318t02007, Peinf101Scf02320g00006, Peinf101Scf02326g01004, Peinf101Scf02326g01035, Peinf101Scf02326g02018, Peinf101Scf02326t03001, Peinf101Scf02331g00004, Peinf101Scf02332g00020, Peinf101Scf02332g01016, Peinf101Scf02332g02001, Peinf101Scf02332g02005, Peinf101Scf02332g03023, Peinf101Scf02332g04007, Peinf101Scf02332g04026, Peinf101Scf02332g04028, Peinf101Scf02339g00005, Peinf101Scf02339g02010, Peinf101Scf02339g03016, Peinf101Scf02339g04017,
Peinf101Scf02339g08002, Peinf101Scf02339g08019, Peinf101Scf02339g09002, Peinf101Scf02339g09004, Peinf101Scf02339g09019, Peinf101Scf02339g10014, Peinf101Scf02339g10033, Peinf101Scf02339g10034, Peinf101Scf02342g00019, Peinf101Scf02347g00015, Peinf101Scf02353g00016, Peinf101Scf02353g01032, Peinf101Scf02360g00019, Peinf101Scf02360g01055, Peinf101Scf02360g01068, Peinf101Scf02361g00002, Peinf101Scf02361g00024, Peinf101Scf02361g00030, Peinf101Scf02361g00034, Peinf101Scf02361g01006, Peinf101Scf02361g01008, Peinf101Scf02361g01034, Peinf101Scf02365g00016, Peinf101Scf02365g00045, Peinf101Scf02367g00008,
Peinf101Scf02376g01008, Peinf101Scf02378g00001, Peinf101Scf02381g00014, Peinf101Scf02382g00003, Peinf101Scf02382g00009, Peinf101Scf02382g01006, Peinf101Scf02382g02013, Peinf101Scf02382g02042, Peinf101Scf02382g02043, Peinf101Scf02382g03057, Peinf101Scf02382g04005, Peinf101Scf02382g04031, Peinf101Scf02382g04033, Peinf101Scf02382g04034, Peinf101Scf02382g05017, Peinf101Scf02382g05036, Peinf101Scf02382g05039, Peinf101Scf02382g05043, Peinf101Scf02382g05048, Peinf101Scf02382g07034, Peinf101Scf02382g07040, Peinf101Scf02382g07046, Peinf101Scf02382g07053, Peinf101Scf02382g08022, Peinf101Scf02382g08031

Regulon: Peinf101Scf01349g03025 targets
